Pathway: Phenylalanine, tyrosine and tryptophan biosynthesis - Diaphorobacter sp. HDW4A
KEGG pathway dih00400
Organism: Diaphorobacter sp. HDW4A (Prokaryotes > Bacteria > Betaproteobacteria > Diaphorobacter)
Derived from the reference map by orthology, which does not show that the pathway is active here.
Class: Metabolism > Amino acid metabolism

Shikimate pathway, phosphoenolpyruvate + erythrose-4P => chorismate (module M00022, complete in this genome)
1) Phosphoenolpyruvate + D-Erythrose 4-phosphate => 2-Dehydro-3-deoxy-D-arabino-heptonate 7-phosphate. Phosphoenolpyruvate + D-Erythrose 4-phosphate + H2O <=> 2-Dehydro-3-deoxy-D-arabino-heptonate 7-phosphate + Orthophosphate (R01826, EC 2.5.1.54). Catalysed by 3-deoxy-7-phosphoheptulonate synthase: G7047_23750, G7047_28085.
2) 2-Dehydro-3-deoxy-D-arabino-heptonate 7-phosphate => 3-Dehydroquinate. 2-Dehydro-3-deoxy-D-arabino-heptonate 7-phosphate <=> 3-Dehydroquinate + Orthophosphate (R03083, EC 4.2.3.4). Catalysed by 3-dehydroquinate synthase: aroB (G7047_18125).
3) 3-Dehydroquinate <=> 3-Dehydroshikimate. 3-Dehydroquinate <=> 3-Dehydroshikimate + H2O (R03084, EC 4.2.1.10). Catalysed by 3-dehydroquinate dehydratase II: aroQ (G7047_05095).
4) 3-Dehydroshikimate <=> Shikimate. Shikimate + NADP+ <=> 3-Dehydroshikimate + NADPH + H+ (R02413, EC 1.1.1.25). Catalysed by shikimate dehydrogenase: aroE (G7047_28050).
5) Shikimate => Shikimate 3-phosphate. ATP + Shikimate <=> ADP + Shikimate 3-phosphate (R02412, EC 2.7.1.71). Catalysed by shikimate kinase: G7047_24780.
6) Shikimate 3-phosphate <=> 5-O-(1-Carboxyvinyl)-3-phosphoshikimate. Phosphoenolpyruvate + Shikimate 3-phosphate <=> Orthophosphate + 5-O-(1-Carboxyvinyl)-3-phosphoshikimate (R03460, EC 2.5.1.19). Catalysed by 3-phosphoshikimate 1-carboxyvinyltransferase: G7047_13885.
7) 5-O-(1-Carboxyvinyl)-3-phosphoshikimate => Chorismate. 5-O-(1-Carboxyvinyl)-3-phosphoshikimate <=> Chorismate + Orthophosphate (R01714, EC 4.2.3.5). Catalysed by chorismate synthase: aroC (G7047_06415).

Tryptophan biosynthesis, chorismate => tryptophan (module M00023, complete in this genome)
1) Chorismate => Anthranilate. Chorismate + Ammonia <=> Anthranilate + Pyruvate + H2O (R00985, EC 4.1.3.27). Catalysed by anthranilate synthase component I: G7047_20770; anthranilate synthase component II: G7047_20760. Alternatively: Chorismate + L-Glutamine <=> Anthranilate + Pyruvate + L-Glutamate (R00986, EC 4.1.3.27). Catalysed by anthranilate synthase component I: G7047_20770; anthranilate synthase component II: G7047_20760.
2) Anthranilate <=> N-(5-Phospho-D-ribosyl)anthranilate. N-(5-Phospho-D-ribosyl)anthranilate + Diphosphate <=> Anthranilate + 5-Phospho-alpha-D-ribose 1-diphosphate (R01073, EC 2.4.2.18). Catalysed by anthranilate phosphoribosyltransferase: trpD (G7047_20755).
3) N-(5-Phospho-D-ribosyl)anthranilate <=> 1-(2-Carboxyphenylamino)-1-deoxy-D-ribulose 5-phosphate (R03509, EC 5.3.1.24). Catalysed by phosphoribosylanthranilate isomerase: G7047_01345.
4) 1-(2-Carboxyphenylamino)-1-deoxy-D-ribulose 5-phosphate <=> Indoleglycerol phosphate. 1-(2-Carboxyphenylamino)-1-deoxy-D-ribulose 5-phosphate <=> Indoleglycerol phosphate + CO2 + H2O (R03508, EC 4.1.1.48). Catalysed by indole-3-glycerol phosphate synthase: trpC (G7047_20750).
5) Indoleglycerol phosphate <=> L-Tryptophan. L-Serine + Indoleglycerol phosphate <=> L-Tryptophan + D-Glyceraldehyde 3-phosphate + H2O (R02722, EC 4.2.1.20). Catalysed by tryptophan synthase alpha chain: G7047_01335; tryptophan synthase beta chain: trpB (G7047_01340), trpB (G7047_24435).

Phenylalanine biosynthesis, chorismate => phenylpyruvate => phenylalanine (module M00024, complete in this genome)
1) Chorismate <=> Prephenate (R01715, EC 5.4.99.5). Catalysed by chorismate mutase / prephenate dehydratase: pheA (G7047_13875).
2) Prephenate => Phenylpyruvate. Prephenate <=> Phenylpyruvate + H2O + CO2 (R01373, EC 4.2.1.51, 4.2.1.91). Catalysed by cyclohexadienyl dehydratase: G7047_16335; chorismate mutase / prephenate dehydratase: pheA.
3) Phenylpyruvate <=> L-Phenylalanine. L-Phenylalanine + 2-Oxoglutarate <=> Phenylpyruvate + L-Glutamate (R00694, EC 2.6.1.57, 2.6.1.9). Catalysed by histidinol-phosphate aminotransferase: G7047_17390, G7047_03555; aromatic-amino-acid transaminase: G7047_12070.

Tyrosine biosynthesis, chorismate => HPP => tyrosine (module M00025, complete in this genome)
1) Chorismate <=> Prephenate. Reaction R01715 (pheA), as in step 1 of module M00024.
2) Prephenate <=> 3-(4-Hydroxyphenyl)pyruvate. Prephenate + NAD+ <=> 3-(4-Hydroxyphenyl)pyruvate + CO2 + NADH + H+ (R01728, EC 1.3.1.12). Catalysed by prephenate dehydrogenase: G7047_13880.
3) 3-(4-Hydroxyphenyl)pyruvate <=> L-Tyrosine. L-Tyrosine + 2-Oxoglutarate <=> 3-(4-Hydroxyphenyl)pyruvate + L-Glutamate (R00734, EC 2.6.1.57, 2.6.1.9). Catalysed by histidinol-phosphate aminotransferase: G7047_17390, G7047_03555; aromatic-amino-acid transaminase: G7047_12070.

Further reactions
* Prephenate => L-Arogenate. Oxaloacetate + L-Arogenate <=> L-Aspartate + Prephenate (R01731, EC 2.6.1.57). Catalysed by aromatic-amino-acid transaminase: G7047_12070.
* L-Arogenate => L-Phenylalanine. L-Arogenate <=> L-Phenylalanine + H2O + CO2 (R00691, EC 4.2.1.51, 4.2.1.91). Catalysed by cyclohexadienyl dehydratase: G7047_16335; chorismate mutase / prephenate dehydratase: pheA.
* Indoleglycerol phosphate <=> Indole. Indoleglycerol phosphate <=> Indole + D-Glyceraldehyde 3-phosphate (R02340, EC 4.2.1.20). Catalysed by tryptophan synthase alpha chain: G7047_01335; tryptophan synthase beta chain: trpB.
* Indole => L-Tryptophan. L-Serine + Indole <=> L-Tryptophan + H2O (R00674, EC 4.2.1.20). Catalysed by tryptophan synthase alpha chain: G7047_01335; tryptophan synthase beta chain: trpB.
* L-Phenylalanine => L-Tyrosine. Tetrahydrobiopterin + L-Phenylalanine + Oxygen <=> Dihydrobiopterin + L-Tyrosine + H2O (R01795, EC 1.14.16.1). Catalysed by phenylalanine-4-hydroxylase: G7047_19665.

Modules complete in this genome
* Shikimate pathway, phosphoenolpyruvate + erythrose-4P => chorismate (M00022)
* Tryptophan biosynthesis, chorismate => tryptophan (M00023)
* Phenylalanine biosynthesis, chorismate => phenylpyruvate => phenylalanine (M00024)
* Tyrosine biosynthesis, chorismate => HPP => tyrosine (M00025)
